Glycerophospholipid metabolism in Celerinatantimonas diazotrophica

Class: Membrane lipid metabolism. Proteins placed by automatic annotation (unreviewed entries).

Member: glycerol-3-phosphate dehydrogenase [NAD(P)(+)] (EC 1.1.1.94); glycerol-3-phosphate dehydrogenase (NAD(+)) (EC 1.1.1.8). Genes: gpsA (EV690_3402, A0A4R1J8W9)
  sn-glycerol 3-phosphate + NAD(+) = dihydroxyacetone phosphate + NADH + H(+) [RHEA:11092]
  sn-glycerol 3-phosphate + NADP(+) = dihydroxyacetone phosphate + NADPH + H(+) [RHEA:11096]
